# Glycine, serine and threonine metabolism - Nitrosopumilus sp. K4
KEGG pathway nip00260
Organism: Nitrosopumilus sp. K4 (Prokaryotes > Archaea > Nitrososphaerota > Nitrosopumilus)
Projected from a reference pathway through KEGG orthologs, so not all of it need apply to this organism.
Class: Metabolism > Amino acid metabolism

Threonine biosynthesis, aspartate => homoserine => threonine (module M00018, complete in this genome):
(1) L-Aspartate => 4-Phospho-L-aspartate. ATP + L-Aspartate <=> ADP + 4-Phospho-L-aspartate (R00480, EC 2.7.2.4). Catalysed by aspartate kinase: NsoK4_07960, NsoK4_09600.
(2) 4-Phospho-L-aspartate => L-Aspartate 4-semialdehyde. L-Aspartate 4-semialdehyde + Orthophosphate + NADP+ <=> 4-Phospho-L-aspartate + NADPH + H+ (R02291, EC 1.2.1.11). Catalysed by aspartate-semialdehyde dehydrogenase: asd (NsoK4_08465).
(3) L-Aspartate 4-semialdehyde <=> L-Homoserine. L-Homoserine + NAD+ <=> L-Aspartate 4-semialdehyde + NADH + H+ (R01773, EC 1.1.1.3). Catalysed by homoserine dehydrogenase: NsoK4_04910. Alternatively: L-Homoserine + NADP+ <=> L-Aspartate 4-semialdehyde + NADPH + H+ (R01775, EC 1.1.1.3). Catalysed by homoserine dehydrogenase: NsoK4_04910.
(4) L-Homoserine => O-Phospho-L-homoserine. ATP + L-Homoserine <=> ADP + O-Phospho-L-homoserine (R01771, EC 2.7.1.39). Catalysed by homoserine kinase: NsoK4_09005.
(5) O-Phospho-L-homoserine => L-Threonine. O-Phospho-L-homoserine + H2O <=> L-Threonine + Orthophosphate (R01466, EC 4.2.3.1). Catalysed by threonine synthase: NsoK4_00355, thrC (NsoK4_03980).

Ectoine biosynthesis, aspartate => ectoine (module M00033, complete in this genome):
(1) L-Aspartate => 4-Phospho-L-aspartate. Reaction R00480 (NsoK4_07960, NsoK4_09600), as in step 1 of module M00018.
(2) 4-Phospho-L-aspartate => L-Aspartate 4-semialdehyde. Reaction R02291 (asd), as in step 2 of module M00018.
(3) L-Aspartate 4-semialdehyde => L-2,4-Diaminobutanoate. L-Glutamate + L-Aspartate 4-semialdehyde <=> 2-Oxoglutarate + L-2,4-Diaminobutanoate (R06977, EC 2.6.1.76). Catalysed by diaminobutyrate-2-oxoglutarate transaminase: ectB (NsoK4_06440).
(4) L-2,4-Diaminobutanoate => N(gamma)-Acetyldiaminobutyrate. L-2,4-Diaminobutanoate + Acetyl-CoA <=> N(gamma)-Acetyldiaminobutyrate + CoA (R06978, EC 2.3.1.178). Catalysed by L-2,4-diaminobutyric acid acetyltransferase: ectA (NsoK4_06445).
(5) N(gamma)-Acetyldiaminobutyrate => Ectoine. N(gamma)-Acetyldiaminobutyrate <=> H2O + Ectoine (R06979, EC 4.2.1.108). Catalysed by L-ectoine synthase: NsoK4_06435.

Serine biosynthesis, glycerate-3P => serine (module M00020, partly present):
(1) 3-Phospho-D-glycerate <=> 3-Phosphonooxypyruvate. 3-Phospho-D-glycerate + NAD+ <=> 3-Phosphonooxypyruvate + NADH + H+ (R01513, EC 1.1.1.95). Catalysed by D-3-phosphoglycerate dehydrogenase / 2-oxoglutarate reductase: NsoK4_01690.
(2) 3-Phosphonooxypyruvate <=> O-Phospho-L-serine. Reaction R04173. No gene is listed for this step.
(3) O-Phospho-L-serine => L-Serine. O-Phospho-L-serine + H2O <=> L-Serine + Orthophosphate (R00582, EC 3.1.3.3). Catalysed by phosphoserine phosphatase: serB (NsoK4_05070).

Further reactions:
* Glycine <=> L-Serine. 5,10-Methylenetetrahydrofolate + Glycine + H2O <=> Tetrahydrofolate + L-Serine (R00945, EC 2.1.2.1). Catalysed by glycine hydroxymethyltransferase: NsoK4_09330.
* L-Serine => Pyruvate. L-Serine <=> Pyruvate + Ammonia (R00220, EC 4.3.1.19). Catalysed by threonine dehydratase: NsoK4_04105.
* Ectoine => 5-Hydroxyectoine. Ectoine + 2-Oxoglutarate + Oxygen <=> 5-Hydroxyectoine + Succinate + CO2 (R08050, EC 1.14.11.55). Catalysed by ectoine hydroxylase: thpD (NsoK4_06430).
* Glycine <=> L-2-Amino-3-oxobutanoic acid. Acetyl-CoA + Glycine <=> CoA + L-2-Amino-3-oxobutanoic acid (R00371, EC 2.3.1.29). Catalysed by glycine C-acetyltransferase: NsoK4_03935.
* L-Threonine => 2-Oxobutanoate. L-Threonine <=> 2-Oxobutanoate + Ammonia (R00996, EC 4.3.1.19). Catalysed by threonine dehydratase: NsoK4_04105.
* L-Serine => L-Tryptophan. L-Serine + Indoleglycerol phosphate <=> L-Tryptophan + D-Glyceraldehyde 3-phosphate + H2O (R02722, EC 4.2.1.20). Catalysed by tryptophan synthase alpha chain: NsoK4_04750; tryptophan synthase beta chain: trpB (NsoK4_04745).
* D-Glycerate => 2-Phospho-D-glycerate. D-Glycerate + ATP <=> 2-Phospho-D-glycerate + ADP (R08572, EC 2.7.1.165). Catalysed by glycerate 2-kinase: NsoK4_02210.
* 2-Phospho-D-glycerate <=> 3-Phospho-D-glycerate (R01518, EC 5.4.2.11, 5.4.2.12). Catalysed by 2,3-bisphosphoglycerate-dependent phosphoglycerate mutase: NsoK4_08035; 2,3-bisphosphoglycerate-independent phosphoglycerate mutase: apgM (NsoK4_05665).

Modules complete in this genome:
* Ectoine biosynthesis, aspartate => ectoine (M00033)
* Threonine biosynthesis, aspartate => homoserine => threonine (M00018)
